Quorum sensing - Rhodoferax koreensis
KEGG pathway rhy02024
Organism: Rhodoferax koreensis (Prokaryotes > Bacteria > Betaproteobacteria > Rhodoferax)
Projected from a reference pathway through KEGG orthologs, so not all of it need apply to this organism.
Class: Cellular Processes > Cellular community - prokaryotes

Quorum sensing (QS) is a regulatory system that allows bacteria to share information about cell density and adjust gene expression accordingly. All QS bacteria produce and release chemical signal molecules called autoinducers (AIs) that increase in concentration as a function of cell density. The most commonly studied AIs belong to one of the following three categories: acylated homoserine lactones, also referred to as AI-1, used by Gram-negative bacteria; peptide signals, used by Gram-positive bacteria; and AI-2, used by both Gram-negative and Gram-positive bacteria. QS can be divided into at least 4 steps: production of AIs by the bacterial cell; release of AIs, either actively or passively, into the surrounding environment; recognition of AIs by specific receptors; and leading to changes in gene regulation once they exceed a threshold concentration. The processes controlled by QS include virulence, competence, conjugation, antibiotic production, motility, sporulation, and biofilm formation.

Interactions and regulation (reference wiring, genes placed by orthology)
- Key: -> activation, -| inhibition, => induced expression, =| repressed expression, --- binding, -+- dissociation, ..> indirect effect, -/- lost interaction, ... state change.
- RD110_22905 [glrK] -> RD110_22915 [glrR] (phosphorylation)

Genes
- RD110_06385: phospholipase C, phosphocholine-specific [K01114; EC 3.1.4.3]
- RD110_00145: 3-deoxy-7-phosphoheptulonate synthase [K01626; EC 2.5.1.54]
- RD110_23035: 3-deoxy-7-phosphoheptulonate synthase [K01626; EC 2.5.1.54]
- RD110_03880: anthranilate synthase component I [K01657; EC 4.1.3.27]
- RD110_03870: anthranilate/aminodeoxychorismate synthase component II [K01658; EC 4.1.3.27]
- RD110_11905: hypothetical protein [K01728; EC 4.2.2.2]
- RD110_04185: long-chain fatty acid--CoA ligase [K01897; EC 6.2.1.3]
- RD110_06750: long-chain fatty acid--CoA ligase [K01897; EC 6.2.1.3]
- RD110_25205: long-chain fatty acid--CoA ligase [K01897; EC 6.2.1.3]
- RD110_01475: ABC transporter ATP-binding protein [K01995]
- RD110_02365: ABC transporter ATP-binding protein [K01995]
- RD110_04190: ABC transporter ATP-binding protein [K01995]
- RD110_12140: ABC transporter ATP-binding protein [K01995]
- RD110_12590: ABC transporter ATP-binding protein [K01995]
- RD110_14130: ABC transporter ATP-binding protein [K01995]
- RD110_16625: ABC transporter ATP-binding protein [K01995]
- RD110_17025: branched-chain amino acid ABC transporter ATP-binding protein [K01995]
- RD110_17160: ABC transporter ATP-binding protein [K01995]
- RD110_19135: ABC transporter ATP-binding protein [K01995]
- RD110_20260: ABC transporter ATP-binding protein [K01995]
- livG (RD110_23180): high-affinity branched-chain amino acid ABC transporter ATP-binding protein LivG [K01995]
- RD110_24195: ABC transporter ATP-binding protein [K01995]
- RD110_01470: ABC transporter ATP-binding protein [K01996]
- RD110_02370: ABC transporter ATP-binding protein [K01996]
- RD110_04210: ABC transporter ATP-binding protein [K01996]
- RD110_12145: ABC transporter ATP-binding protein [K01996]
- RD110_12585: ABC transporter ATP-binding protein [K01996]
- RD110_14125: ABC transporter ATP-binding protein [K01996]
- RD110_16620: ABC transporter ATP-binding protein [K01996]
- RD110_17020: ABC transporter ATP-binding protein [K01996]
- RD110_17155: ABC transporter ATP-binding protein [K01996]
- RD110_19130: ABC transporter ATP-binding protein [K01996]
- RD110_20255: ABC transporter ATP-binding protein [K01996]
- RD110_23185: ABC transporter ATP-binding protein [K01996]
- RD110_24190: ABC transporter ATP-binding protein [K01996]
- RD110_01485: branched-chain amino acid ABC transporter permease [K01997]
- RD110_02355: branched-chain amino acid ABC transporter permease [K01997]
- RD110_04195: branched-chain amino acid ABC transporter permease [K01997]
- RD110_12130: branched-chain amino acid ABC transporter permease [K01997]
- RD110_12575: branched-chain amino acid ABC transporter permease [K01997]
- RD110_14140: branched-chain amino acid ABC transporter permease [K01997]
- RD110_16635: branched-chain amino acid ABC transporter permease [K01997]
- RD110_17035: branched-chain amino acid ABC transporter permease [K01997]
- RD110_17145: branched-chain amino acid ABC transporter permease [K01997]
- RD110_19145: branched-chain amino acid ABC transporter permease [K01997]
- RD110_20270: branched-chain amino acid ABC transporter permease [K01997]
- RD110_23190: branched-chain amino acid ABC transporter permease [K01997]
- RD110_24200: ABC transporter permease [K01997, K01998]
- RD110_01480: branched-chain amino acid ABC transporter permease [K01998]
- RD110_02360: branched-chain amino acid ABC transporter permease [K01998]
- RD110_04200: branched-chain amino acid ABC transporter permease [K01998]
- RD110_12135: branched-chain amino acid ABC transporter permease [K01998]
- RD110_12570: branched-chain amino acid ABC transporter permease [K01998]
- RD110_14135: branched-chain amino acid ABC transporter permease [K01998]
- RD110_16630: branched-chain amino acid ABC transporter permease [K01998]
- RD110_17030: branched-chain amino acid ABC transporter permease [K01998]
- RD110_17140: branched-chain amino acid ABC transporter permease [K01998]
- RD110_19140: branched-chain amino acid ABC transporter permease [K01998]
- RD110_20265: ABC transporter ATP-binding protein [K01998]
- RD110_23195: branched-chain amino acid ABC transporter permease [K01998]
- RD110_01465: branched-chain amino acid ABC transporter substrate-binding protein [K01999]
- RD110_02350: ABC transporter substrate-binding protein [K01999]
- RD110_02755: hypothetical protein [K01999]
- RD110_03995: ABC transporter substrate-binding protein [K01999]
- RD110_04205: ABC transporter permease [K01999]
- RD110_09010: branched chain amino acid ABC transporter substrate-binding protein [K01999]
- RD110_11500: branched-chain amino acid ABC transporter substrate-binding protein [K01999]
- RD110_12125: ABC transporter substrate-binding protein [K01999]
- RD110_12580: ABC transporter permease [K01999]
- RD110_12610: branched chain amino acid ABC transporter substrate-binding protein [K01999]
- RD110_13795: branched chain amino acid ABC transporter substrate-binding protein [K01999]
- RD110_14145: branched-chain amino acid ABC transporter substrate-binding protein [K01999]
- RD110_16640: branched-chain amino acid ABC transporter substrate-binding protein [K01999]
- RD110_17040: ABC transporter substrate-binding protein [K01999]
- RD110_17150: ABC transporter permease [K01999]
- RD110_19150: ABC transporter substrate-binding protein [K01999]
- RD110_21145: ABC transporter substrate-binding protein [K01999]
- RD110_23200: branched-chain amino acid ABC transporter substrate-binding protein [K01999]
- RD110_23635: ABC transporter substrate-binding protein [K01999]
- RD110_24205: ABC transporter substrate-binding protein [K01999]
- RD110_26310: branched-chain amino acid ABC transporter substrate-binding protein [K01999]
- RD110_00865: peptide ABC transporter ATP-binding protein [K02031]
- RD110_05905: glutathione ABC transporter ATP-binding protein GsiA [K02031]
- RD110_06150: methionine ABC transporter ATP-binding protein [K02031]
- dppD (RD110_13275): dipeptide ABC transporter ATP-binding protein DppD [K02031]
- RD110_17985: methionine ABC transporter ATP-binding protein [K02031]
- RD110_18320: peptide ABC transporter ATP-binding protein [K02031]
- RD110_23870: ABC transporter ATP-binding protein [K02031]
- RD110_24360: ABC transporter [K02031]
- RD110_25320: ABC transporter ATP-binding protein [K02031]
- RD110_00860: ABC transporter ATP-binding protein [K02032]
- RD110_06155: ABC transporter ATP-binding protein [K02032]
- RD110_18315: peptide ABC transporter ATP-binding protein [K02032]
- RD110_23865: peptide ABC transporter ATP-binding protein [K02032]
- RD110_00875: peptide ABC transporter permease [K02033]
- RD110_05895: ABC transporter permease [K02033]
- RD110_06130: ABC transporter permease [K02033]
- RD110_13265: peptide ABC transporter [K02033]
- RD110_17975: ABC transporter permease [K02033]
- RD110_18330: ABC transporter permease [K02033]
- RD110_23880: ABC transporter permease [K02033]
- RD110_24370: ABC transporter permease [K02033]
- RD110_25330: ABC transporter permease [K02033]
- RD110_00870: D-ala-D-ala transporter subunit [K02034]
- RD110_05890: peptide ABC transporter permease [K02034]
- RD110_06145: ABC transporter permease [K02034]
- RD110_13270: peptide ABC transporter permease [K02034]
- RD110_17980: ABC transporter permease [K02034]
- RD110_18325: D-ala-D-ala transporter subunit [K02034]
- RD110_23875: peptide ABC transporter permease [K02034]
- RD110_24365: DNA-directed RNA polymerase subunit alpha [K02034]
- RD110_25325: peptide ABC transporter [K02034]
- RD110_00880: ABC transporter substrate-binding protein [K02035]
- RD110_05900: peptide ABC transporter substrate-binding protein [K02035]
- RD110_06140: ABC transporter substrate-binding protein [K02035]
- RD110_13260: peptide ABC transporter [K02035]
- RD110_17970: ABC transporter substrate-binding protein [K02035]
- RD110_18335: ABC transporter substrate-binding protein [K02035]
- RD110_23885: ABC transporter substrate-binding protein [K02035]
- RD110_24375: ABC transporter substrate-binding protein [K02035]
- RD110_25335: peptide ABC transporter [K02035]
- RD110_00330: Fe3+/spermidine/putrescine ABC transporter ATP-binding protein [K02052]
- RD110_00410: Fe3+/spermidine/putrescine ABC transporter ATP-binding protein [K02052]
- RD110_01300: Fe3+/spermidine/putrescine ABC transporter ATP-binding protein [K02052]
- RD110_01835: spermidine/putrescine ABC transporter ATP-binding protein [K02052]
- RD110_06330: Fe3+/spermidine/putrescine ABC transporter ATP-binding protein [K02052]
- RD110_19375: Fe3+/spermidine/putrescine ABC transporter ATP-binding protein [K02052]
- RD110_22580: ABC transporter ATP-binding protein [K02052]
- RD110_23745: hypothetical protein [K02052]
- RD110_25640: Fe3+/spermidine/putrescine ABC transporter ATP-binding protein [K02052]
- RD110_00315: ABC transporter permease [K02053]
- RD110_00395: ABC transporter permease [K02053]
- RD110_01285: polyamine ABC transporter permease [K02053]
- RD110_01825: ABC transporter permease [K02053]
- RD110_03800: spermidine/putrescine ABC transporter permease [K02053]
- RD110_06320: ABC transporter permease [K02053]
- RD110_06325: ABC transporter permease [K02053]
- RD110_19365: ABC transporter permease [K02053]
- RD110_22570: ABC transporter permease [K02053]
- RD110_22585: ABC transporter permease [K02053]
- RD110_23755: hypothetical protein [K02053]
- RD110_25650: ABC transporter permease [K02053]
- RD110_00320: ABC transporter permease [K02054]
- RD110_00400: ABC transporter permease [K02054]
- RD110_01290: polyamine ABC transporter substrate-binding protein [K02054]
- RD110_01830: ABC transporter permease [K02054]
- RD110_03795: ABC transporter permease [K02054]
- RD110_19370: ABC transporter permease [K02054]
- RD110_23760: hypothetical protein [K02054]
- RD110_25645: ABC transporter permease [K02054]
- RD110_00325: ABC transporter substrate-binding protein [K02055]
- RD110_00405: ABC transporter substrate-binding protein [K02055]
- RD110_01295: spermidine/putrescine ABC transporter substrate-binding protein [K02055]
- RD110_01840: ABC transporter substrate-binding protein [K02055]
- RD110_06315: ABC transporter substrate-binding protein [K02055]
- RD110_19345: spermidine/putrescine ABC transporter substrate-binding protein [K02055]
- RD110_22575: iron ABC transporter substrate-binding protein [K02055]
- RD110_23750: hypothetical protein [K02055]
- RD110_25635: branched-chain amino acid ABC transporter substrate-binding protein [K02055]
- RD110_08370: transcriptional regulator FlhC [K02402]
- RD110_08365: flagellar transcriptional regulator FlhD [K02403]
- RD110_08375: flagellar transcriptional regulator FlhD [K02403]
- RD110_02945: hypothetical protein [K03070; EC 7.4.2.8]
- RD110_06805: preprotein translocase subunit SecA [K03070; EC 7.4.2.8]
- RD110_09040: hypothetical protein [K03070; EC 7.4.2.8]
- RD110_08355: protein-export chaperone SecB [K03071]
- RD110_03735: preprotein translocase subunit SecE [K03073]
- RD110_17315: preprotein translocase subunit SecG [K03075]
- RD110_02435: preprotein translocase subunit SecY [K03076]
- RD110_22945: signal recognition particle protein [K03106; EC 3.6.5.4]
- RD110_20360: signal recognition particle-docking protein FtsY [K03110]
- RD110_26105: preprotein translocase subunit YajC [K03210]
- RD110_26760: membrane protein insertase YidC [K03217]
- RD110_03150: P-type conjugative transfer protein TrbL [K07344]
- RD110_27025: P-type conjugative transfer protein TrbL [K07344]
- RD110_02580: two-component system response regulator KdpE [K07667]
- RD110_22905: two-component sensor histidine kinase [K07711; EC 2.7.13.3]
- RD110_22915: two-component system response regulator GlrR [K07715]
- RD110_12535: hypothetical protein [K09936]
- RD110_12540: hypothetical protein [K09936]
- RD110_16075: Crp/Fnr family transcriptional regulator [K10914]
- RD110_20930: hypothetical protein [K10914]
- RD110_18990: riboflavin biosynthesis protein RibD [K11752; EC 3.5.4.26, 1.1.1.193]
- RD110_12445: hypothetical protein [K14645; EC 3.4.21.-]
- RD110_06430: RND transporter [K18139]
- RD110_09105: hypothetical protein [K18139]
- RD110_17200: RND transporter [K18139]
- RD110_24510: transporter [K18139]
- RD110_24970: multidrug transporter [K18139]
- RD110_25925: RND transporter [K18139]
- RD110_26135: RND transporter [K18139]
- RD110_03160: P-type conjugative transfer protein TrbJ [K20266]
- RD110_27035: P-type conjugative transfer protein TrbJ [K20266]
- RD110_27375: P-type conjugative transfer protein TrbJ [K20266]
- RD110_27045: conjugal transfer protein TrbH [K20267]
- RD110_03180: P-type conjugative transfer ATPase TrbB [K20527; EC 7.4.2.8]
- RD110_27075: P-type conjugative transfer ATPase TrbB [K20527; EC 7.4.2.8]
- RD110_03175: conjugal transfer protein TrbC [K20528]
- RD110_27070: conjugal transfer protein TrbC [K20528]
- RD110_03170: conjugal transfer protein TrbD [K20529]
- RD110_27065: conjugal transfer protein TrbD [K20529]
- RD110_03165: conjugal transfer protein TrbE [K20530; EC 7.4.2.8]
- RD110_27060: conjugal transfer protein TrbE [K20530; EC 7.4.2.8]
- RD110_03145: conjugal transfer protein TrbF [K20531]
- RD110_27055: conjugal transfer protein TrbF [K20531]
- RD110_03140: P-type conjugative transfer protein TrbG [K20532]
- RD110_27050: P-type conjugative transfer protein TrbG [K20532]
- RD110_03135: conjugal transfer protein TrbI [K20533]
- RD110_27040: conjugal transfer protein TrbI [K20533]
